Aminoacyl-tRNA synthetases in Lonsdalea britannica 477

Genome GCF_003515985.1 (Gammaproteobacteria); 21 of 26 orthologous groups present.

- AlaS, Alanyl-tRNA synthetase (COG0013; EC 6.1.1.7): CKQ53_RS01160 (WP_085653088.1, 875 aa)
  tRNA(Ala) + L-alanine + ATP = L-alanyl-tRNA(Ala) + AMP + diphosphate
- AsnS, Aspartyl/asparaginyl-tRNA synthetase (COG0017; EC 6.1.1.22): CKQ53_RS12460 (WP_085650856.1, 466 aa)
  tRNA(Asn) + L-asparagine + ATP = L-asparaginyl-tRNA(Asn) + AMP + diphosphate + H(+)
- ArgS, Arginyl-tRNA synthetase (COG0018; EC 6.1.1.19): CKQ53_RS15035 (WP_094117530.1, 576 aa)
  tRNA(Arg) + L-arginine + ATP = L-arginyl-tRNA(Arg) + AMP + diphosphate
- AspS, Aspartyl-tRNA synthetase (COG0173; EC 6.1.1.12): CKQ53_RS14995 (WP_094117534.1, 598 aa)
  tRNA(Asp) + L-aspartate + ATP = L-aspartyl-tRNA(Asp) + AMP + diphosphate
- CysS, Cysteinyl-tRNA synthetase (COG0215; EC 6.1.1.16): CKQ53_RS17455 (WP_094109405.1, 461 aa)
  tRNA(Cys) + L-cysteine + ATP = L-cysteinyl-tRNA(Cys) + AMP + diphosphate
- GatA, Asp-tRNAAsn/Glu-tRNAGln amidotransferase A subunit or related amidase (COG0154; EC 6.3.5.7): CKQ53_RS01570 (WP_100053531.1, 468 aa), CKQ53_RS08205 (WP_094118273.1, 455 aa), CKQ53_RS16475 (WP_118895188.1, 488 aa)
  L-glutamyl-tRNA(Gln) + L-glutamine + ATP + H2O = L-glutaminyl-tRNA(Gln) + L-glutamate + ADP + phosphate + H(+)
- GlyS, Glycyl-tRNA synthetase beta subunit (COG0751; EC 6.1.1.14): CKQ53_RS05635 (WP_094117907.1, 689 aa)
  tRNA(Gly) + glycine + ATP = glycyl-tRNA(Gly) + AMP + diphosphate
- GlyQ, Glycyl-tRNA synthetase alpha subunit (COG0752; EC 6.1.1.14): CKQ53_RS05630 (WP_094117908.1, 304 aa)
  tRNA(Gly) + glycine + ATP = glycyl-tRNA(Gly) + AMP + diphosphate
- HisS, Histidyl-tRNA synthetase (COG0124; EC 6.1.1.21): CKQ53_RS17815 (WP_085653570.1, 424 aa)
  tRNA(His) + L-histidine + ATP = L-histidyl-tRNA(His) + AMP + diphosphate + H(+)
- IleS, Isoleucyl-tRNA synthetase (COG0060; EC 6.1.1.5): CKQ53_RS02745 (WP_094118083.1, 939 aa)
  tRNA(Ile) + L-isoleucine + ATP = L-isoleucyl-tRNA(Ile) + AMP + diphosphate
- LeuS, Leucyl-tRNA synthetase (COG0495; EC 6.1.1.4): CKQ53_RS10385 (WP_085652132.1, 860 aa)
  tRNA(Leu) + L-leucine + ATP = L-leucyl-tRNA(Leu) + AMP + diphosphate
- LysU, Lysyl-tRNA synthetase (class II) (COG1190; EC 6.1.1.6): CKQ53_RS08280 (WP_118894867.1, 505 aa)
  tRNA(Lys) + L-lysine + ATP = L-lysyl-tRNA(Lys) + AMP + diphosphate
- MetG, Methionyl-tRNA synthetase (COG0143; EC 6.1.1.10): CKQ53_RS00790 (WP_244200981.1, 733 aa), CKQ53_RS10810 (WP_094117687.1, 676 aa)
  tRNA(Met) + L-methionine + ATP = L-methionyl-tRNA(Met) + AMP + diphosphate
- PheS, Phenylalanyl-tRNA synthetase alpha subunit (COG0016; EC 6.1.1.20): CKQ53_RS14685 (WP_026739350.1, 327 aa)
  tRNA(Phe) + L-phenylalanine + ATP = L-phenylalanyl-tRNA(Phe) + AMP + diphosphate + H(+)
- PheT, Phenylalanyl-tRNA synthetase beta subunit (COG0072; EC 6.1.1.20): CKQ53_RS14680 (WP_094117557.1, 795 aa)
  tRNA(Phe) + L-phenylalanine + ATP = L-phenylalanyl-tRNA(Phe) + AMP + diphosphate + H(+)
- ProS, Prolyl-tRNA synthetase (COG0442; EC 6.1.1.15): CKQ53_RS01740 (WP_094118888.1, 572 aa)
  tRNA(Pro) + L-proline + ATP = L-prolyl-tRNA(Pro) + AMP + diphosphate
- SerS, Seryl-tRNA synthetase (COG0172; EC 6.1.1.11): CKQ53_RS15385 (WP_085653008.1, 431 aa)
  (1) tRNA(Ser) + L-serine + ATP = L-seryl-tRNA(Ser) + AMP + diphosphate + H(+). (2) tRNA(Sec) + L-serine + ATP = L-seryl-tRNA(Sec) + AMP + diphosphate + H(+)
- TrpS, Tryptophanyl-tRNA synthetase (COG0180; EC 6.1.1.2): CKQ53_RS03725 (WP_094118620.1, 334 aa)
  tRNA(Trp) + L-tryptophan + ATP = L-tryptophyl-tRNA(Trp) + AMP + diphosphate + H(+)
- TyrS, Tyrosyl-tRNA synthetase (COG0162; EC 6.1.1.1): CKQ53_RS12860 (WP_094118015.1, 425 aa)
  tRNA(Tyr) + L-tyrosine + ATP = L-tyrosyl-tRNA(Tyr) + AMP + diphosphate + H(+)
- ThrS, Threonyl-tRNA synthetase (COG0441; EC 6.1.1.3): CKQ53_RS14705 (WP_094117556.1, 642 aa)
  tRNA(Thr) + L-threonine + ATP = L-threonyl-tRNA(Thr) + AMP + diphosphate + H(+)
- ValS, Valyl-tRNA synthetase (COG0525; EC 6.1.1.9): CKQ53_RS07065 (WP_085653793.1, 951 aa)
  tRNA(Val) + L-valine + ATP = L-valyl-tRNA(Val) + AMP + diphosphate
Not found in this genome: GatB (COG0064), GatC (COG0721), GRS1 (COG0423), LysS (COG1384), SepRS (COG2024)
